MapMan bin: Lipid metabolism > phytosterol biosynthesis > plant sterol pathway > sterol delta14 reductase
Species: Avicennia marina
Database: MapMan bin assignment (PLAZA 5.0)
Identifier: 5.5.1.3
Parent bin: Lipid metabolism > phytosterol biosynthesis > plant sterol pathway

Genes assigned to this bin (1):
- MSTRG.19227
